Carbohydrate-active enzymes of one genome, by CAZy family (locus or protein name [GenBank protein]).
Glycoside Hydrolases (GH) in 44 proteins; GlycosylTransferases (GT) in 47 proteins; Carbohydrate Esterases (CE) in 5 proteins; Carbohydrate-Binding Modules (CBM) in 9 proteins

GH1
  HZT25_22275 (BglB) [UMU60950.1]
  HZT25_03925 (BglA) [UMU57695.1]
  HZT25_04935 (AscB) [UMU57877.1]
GH2
  HZT25_03175 (EbgA) [UMU57556.1]
  HZT25_17160 (LacZ) [UMU60056.1]
  HZT25_10640 (UidA) [UMU58899.1]
GH3
  HZT25_07905 (BglX) [UMU58419.1]
  HZT25_13315 (NagZ) [UMU59358.1]
GH4
  HZT25_10035 (CelF) [UMU58787.1]
  HZT25_20255 (MelA) [UMU60596.1]
GH8
  HZT25_22815 [UMU61207.1]
GH13
  HZT25_12080 (YcjM) [UMU59148.1]
  HZT25_00690 (MalS) [UMU57093.1]
  HZT25_19625 (TreC) [UMU60480.1]
  HZT25_09030 (AmyA) [UMU58604.1]
GH23
  HZT25_05565 (MltF) [UMU57982.1]
  HZT25_12730 (EmtA) [UMU59262.1]
  HZT25_18805 (SltY) [UMU60352.1]
  HZT25_03610 (MltC) [UMU57635.1]
GH23+CBM50+CBM50
  HZT25_17685 (MltD) [UMU60147.1]
GH24
  HZT25_10960 [UMU58955.1]
GH25
  HZT25_08055 [UMU58447.1]
GH31
  HZT25_00250 (YicI) [UMU57008.1]
  HZT25_21505 (YihQ) [UMU60818.1]
GH37
  HZT25_12710 (TreA) [UMU59258.1]
  HZT25_00970 (TreF) [UMU57144.1]
GH38
  HZT25_15315 (MngB) [UMU59727.1]
GH63
  HZT25_03155 (YgjK) [UMU57552.1]
GH65
  HZT25_12045 (YcjT) [UMU59141.1]
GH73
  HZT25_13440 (FlgJ) [UMU59383.1]
GH77
  HZT25_01480 (MalQ) [UMU57241.1]
GH102
  HZT25_04430 (MltA) [UMU57782.1]
GH103
  HZT25_05010 (MltB) [UMU57891.1]
GH104
  HZT25_06695 [UMU58195.1]
GH186
  HZT25_13605 (MdoG) [UMU59414.1]
  HZT25_11660 (OpgD) [UMU59070.1]
GHnc
  HZT25_04220 [UMU57746.1]
  HZT25_00695 [UMU57094.1]
  HZT25_13365 (YceG) [UMU59368.1]
GT2
  HZT25_08285 [UMU58487.1]
  HZT25_07285 (ArnC) [UMU58304.1]
  HZT25_08305 [UMU58491.1]
  HZT25_00450 (WaaH) [UMU57047.1]
  HZT25_13725 (PgaC) [UMU59434.1]
  HZT25_17080 [UMU60042.1]
  HZT25_22835 (BcsA) [UMU61211.1]
  HZT25_13600 (MdoH) [UMU59413.1]
  HZT25_00900 (BcsA) [UMU57131.1]
GT4
  HZT25_16150 [UMU59868.1]
  HZT25_16135 [UMU61102.1]
  HZT25_08395 [UMU58505.1]
  HZT25_16130 [UMU59865.1]
  HZT25_00390 (WaaB) [UMU57035.1]
  HZT25_08400 [UMU58506.1]
  HZT25_00375 (RfaG) [UMU57032.1]
  HZT25_08310 [UMU58492.1]
  HZT25_00415 [UMU57040.1]
GT4+GT4+GT4
  HZT25_08390 [UMU58504.1]
GT5
  HZT25_01420 (GlgA) [UMU57230.1]
GT8
  HZT25_00400 (RfaJ) [UMU57037.1]
  HZT25_00395 (WaaO) [UMU57036.1]
  HZT25_00385 [UMU57034.1]
GT9
  HZT25_00370 (RfaQ) [UMU57031.1]
  HZT25_00430 (RfaF) [UMU57043.1]
  HZT25_08795 [UMU58566.1]
  HZT25_00425 (RfaC) [UMU57042.1]
GT19
  HZT25_17835 (LpxB) [UMU60170.1]
GT20
  HZT25_09200 (OtsA) [UMU58630.1]
GT26
  HZT25_21910 (RffM) [UMU60887.1]
GT28
  HZT25_18285 (MurG) [UMU60258.1]
GT30
  HZT25_00365 (WaaA) [UMU57030.1]
GT35
  HZT25_01475 (MalP) [UMU57240.1]
  HZT25_01425 (GlgP) [UMU57231.1]
GT51
  HZT25_05760 (PbpC) [UMU58021.1]
  HZT25_02505 (MtgA) [UMU57434.1]
  HZT25_18000 (MrcB) [UMU60202.1]
  HZT25_01580 (MrcA) [UMU57261.1]
GT56
  HZT25_21920 (RffT) [UMU60889.1]
GT73
  HZT25_00410 (WaaZ) [UMU57039.1]
GT83
  HZT25_07270 (ArnT) [UMU58301.1]
GT119
  HZT25_15805 (MrdB) [UMU59805.1]
  HZT25_18290 (FtsW) [UMU60259.1]
GT120
  HZT25_21915 (WzyE) [UMU60888.1]
GT121
  HZT25_00420 (RfaL) [UMU57041.1]
GTnc
  HZT25_16220 (NrfB) [UMU59881.1]
GTnc+GTnc
  HZT25_16120 [UMU59863.1]
CE4+GH153
  HZT25_13720 (PgaB) [UMU59433.1]
CE8
  HZT25_15100 [UMU59693.1]
CE9
  HZT25_15615 (NagA) [UMU59777.1]
CE11
  HZT25_18255 (LpxC) [UMU60252.1]
CEnc
  HZT25_10040 (ChbG) [UMU58788.1]
CBM5+CBM5+CBM5+CBM5+CBM5+GH18
  HZT25_01870 (ChiA) [UMU57318.1]
CBM34+GH13
  HZT25_16895 (MalZ) [UMU60008.1]
CBM48+GH13
  HZT25_01405 (GlgB) [UMU57227.1]
  HZT25_01410 (GlgX) [UMU57228.1]
CBM50
  HZT25_05185 (KbP) [UMU57921.1]
  HZT25_09395 (MepM) [UMU58666.1]
  HZT25_04800 (NlpD) [UMU57850.1]
  HZT25_04110 [UMU57731.1]

This is Shigella flexneri STLEFF_33.